Aromatic Acid Breakdown in Pseudonocardia thermophila DSM 43832
Subsystem of EMBL GEMs Pseudonocardia thermophila DSM 43832, a genome-scale metabolic model of Pseudonocardia thermophila DSM 43832. It holds 3 reactions and 3 genes.
The model file names no subsystems; reactions are grouped by the subsystem or pathway that their identifiers have in BiGG, VMH, KEGG or MetaCyc, so a group may be only a fragment of its pathway.

reaction | equation | compartment | EC | gene rule | PMID
3HOXPACt2pp: HPA permease | H+ [periplasm] + 3 Hydroxyphenylacetic acid [periplasm] => H+ [cytosol] + 3 Hydroxyphenylacetic acid [cytosol] | several | - | WP_073455267.1 or WP_073459893.1 | -
3HPAOX: HPA monooxygenase | H+ + Nicotinamide adenine dinucleotide - reduced + O2 + 3 Hydroxyphenylacetic acid => H2O + Nicotinamide adenine dinucleotide + 3-4-Dihydroxyphenylacetate | cytosol | 1.14.14.9 | - | -
PACt1: Phenylacetic acid transport via outer membrane porin | Phenylacetic acid [extracellular space] <=> Phenylacetic acid [periplasm] | several | - | WP_073457001.1 | -

Genes: WP_073455267.1, WP_073459893.1, WP_073457001.1